Organism: Utricularia gibba
Source: MapMan bin assignment (PLAZA 5.0)

Genes assigned to this bin (1):
- unitig_748.g7229

MapMan bin: Protein modification > lipidation > glycophosphatidylinositol (GPI) anchor addition > GPI pre-assembly > GPI N-acetylglucosamine transferase complex > component PIG-Q
Identifier: 18.3.4.1.1.5
Parent bin: Protein modification > lipidation > glycophosphatidylinositol (GPI) anchor addition > GPI pre-assembly > GPI N-acetylglucosamine transferase complex
